Organism: Afifella marina DSM 2698. Proteins placed by automatic annotation (unreviewed entries).

Member: acyl phosphate:glycerol-3-phosphate acyltransferase (EC 2.3.1.275). Genes: plsY (SAMN03080610_02153, A0A1G5NIR5)
  an acyl phosphate + sn-glycerol 3-phosphate = a 1-acyl-sn-glycero-3-phosphate + phosphate [RHEA:34075]
Member: phosphate acyltransferase (EC 2.3.1.274). Genes: plsX (SAMN03080610_02121, A0A1G5NIG6)
  a fatty acyl-[ACP] + phosphate = an acyl phosphate + holo-[ACP] [RHEA:42292]

Pathway: phospholipid metabolism (lipid metabolism) in Afifella marina DSM 2698.
